Organism: Salvia miltiorrhiza Bunge
Source: RedsageCyc enzyme list, placed on PMN pathways by enzyme name (computationally predicted pathway/genome database)

Reactions in order:
1. 2 glutathione + an oxidized glutaredoxin => glutathione disulfide + a reduced glutaredoxin (EC 1.8.4; spontaneous)
2. a protein with a disulfide bond + a reduced glutaredoxin => a protein with reduced L-cysteine residues + an oxidized glutaredoxin (EC 1.8.4)
   enzyme: glutaredoxin, encoded by SMIL_00017534

Genes (1): SMIL_00017534

Pathway name: glutathione-glutaredoxin redox reactions

Identifier: GLUT-REDOX-PWY
Pathway class: Reductant Biosynthesis
Evidence in the reference record: experimental

Summary (from the reference record of this pathway):
General background Thiols play several major roles in the cell; they help maintain the redox balance, keep a reduced environment, fight reactive oxygen and nitrogen species, and they are involved in the detoxification of many other toxins and stress-inducing factors (see glutathione-mediated detoxification ). In most organisms, the major thiol is the tripeptide glutathione (γ-Glu-Cys-Gly, known as GSH). Most of the glutathione pool is kept in its reduced form. For example, in E. coli, the ratio of reduced to oxidized glutathione is 200:1[PMID 11544348]. The functionality of GSH largely depends on its being in a reduced form. About this pathway Oxidative damage to proteins often results in the formation of mixed disulfides within the polypetides. A primary defense against this damage is mediated by the action of GSH-dependent thiol-disulfide oxidoreductases, also called thioltransferases and best known as glutaredoxins (Grx). These proteins reduce the protein disulfide groups back to their native form [PMID 9571241]. Functional glutaredoxins have been identified in poplar. In vitro assays have confirmed the ability of at least one poplar Grx to can transfer electrons to selected enzymes [PMID 12626113] and GSH and glutathione reductase are added to these reactions to maintain a pool of reduced glutaredoxin [PMID 14675753]. The glutaredoxins, which are oxidized during this process, are reduced back to active form with electrons that are donated by reduced GSH molecules. In this reaction, two molecules of the reduced form GSH are oxidized, condensing into the single molecule glutathione disulfide. The disulfide is reduced back into two individual GSH molecules by the action of the enzyme glutathione reductase. Protein structure determination experiments provide evidence that poplar Grx binds to GSH [PMID 12777768, 17460036]. Another redox cycle involving glutathione, which is found in eukaryotic organisms, is described in glutathione-peroxide redox reactions.
